Organism: Populus trichocarpa
Source: PlantRegMap
Method: promoter scan with the factor's binding motif, no further support

Genes with the motif in their promoter (931):
Potri.006G014600, Potri.014G101300, Potri.015G106200, Potri.004G232200, Potri.018G140600, Potri.007G033300, Potri.017G086800, Potri.004G140800, Potri.005G104900, Potri.010G138200, Potri.016G071000, Potri.005G252000, Potri.016G106200, Potri.003G121800, Potri.005G223600, Potri.001G412600, Potri.017G094600, Potri.011G163600, Potri.002G180900, Potri.016G042300, Potri.003G115700, Potri.002G121900, Potri.003G167900, Potri.015G049600, Potri.019G008100,
Potri.010G217500, Potri.014G060400, Potri.013G115200, Potri.006G034000, Potri.001G405300, Potri.014G184400, Potri.019G082900, Potri.011G128400, Potri.004G056600, Potri.012G087800, Potri.010G102800, Potri.002G034500, Potri.009G044700, Potri.002G025200, Potri.001G229200, Potri.014G135300, Potri.005G098600, Potri.002G225100, Potri.012G033500, Potri.008G112900, Potri.014G193700, Potri.005G003400, Potri.010G048100, Potri.011G155400, Potri.002G234000,
Potri.005G224500, Potri.001G062200, Potri.014G019700, Potri.T104200, Potri.001G421000, Potri.002G234100, Potri.008G063800, Potri.T146000, Potri.012G129900, Potri.001G181300, Potri.011G122600, Potri.004G154600, Potri.009G075400, Potri.007G103200, Potri.001G415300, Potri.003G058900, Potri.016G055900, Potri.006G014200, Potri.009G082800, Potri.002G150400, Potri.015G103000, Potri.010G013200, Potri.009G100700, Potri.010G116800, Potri.004G118200,
Potri.011G069700, Potri.012G028800, Potri.004G103200, Potri.013G150900, Potri.001G070300, Potri.013G152800, Potri.007G043800, Potri.014G116200, Potri.003G062000, Potri.005G078800, Potri.010G126400, Potri.010G091400, Potri.012G084900, Potri.002G034900, Potri.010G060900, Potri.015G106300, Potri.002G073800, Potri.015G028100, Potri.003G148200, Potri.006G133000, Potri.T086200, Potri.009G037100, Potri.002G108300, Potri.001G342900, Potri.001G091100,
Potri.T100700, Potri.002G093400, Potri.006G265900, Potri.T126000, Potri.007G001100, Potri.003G105400, Potri.001G315700, Potri.003G175400, Potri.018G037100, Potri.018G047200, Potri.008G095200, Potri.004G138700, Potri.018G000700, Potri.002G202800, Potri.018G078800, Potri.009G018500, Potri.017G124800, Potri.002G073500, Potri.001G378500, Potri.008G200100, Potri.005G159300, Potri.015G086000, Potri.019G025600, Potri.014G182200, Potri.012G109900,
Potri.001G422400, Potri.015G089100, Potri.004G121000, Potri.004G207100, Potri.003G069500, Potri.001G187000, Potri.008G226700, Potri.006G081700, Potri.017G133100, Potri.013G088400, Potri.001G159200, Potri.004G206700, Potri.013G005300, Potri.006G125000, Potri.008G087800, Potri.008G093900, Potri.003G106500, Potri.001G006100, Potri.011G071700, Potri.016G133800, Potri.003G081200, Potri.011G056100, Potri.005G139900, Potri.006G184400, Potri.010G159700,
Potri.T179100, Potri.015G070000, Potri.019G062800, Potri.015G061800, Potri.002G217000, Potri.003G206900, Potri.017G044700, Potri.011G128800, Potri.019G044400, Potri.005G199600, Potri.010G076200, Potri.006G214400, Potri.012G071500, Potri.014G196100, Potri.004G098200, Potri.001G037000, Potri.003G020900, Potri.008G222300, Potri.017G061400, Potri.013G133200, Potri.003G207200, Potri.015G099200, Potri.001G187500, Potri.006G148300, Potri.015G047100,
Potri.007G005300, Potri.002G089200, Potri.013G137100, Potri.017G105900, Potri.005G002000, Potri.019G060500, Potri.T173400, Potri.007G089000, Potri.006G195900, Potri.007G103100, Potri.014G127200, Potri.018G121400, Potri.019G004300, Potri.010G179100, Potri.019G060900, Potri.T010000, Potri.015G039100, Potri.T121000, Potri.005G119100, Potri.004G143900, Potri.013G156900, Potri.008G186400, Potri.007G100100, Potri.019G076900, Potri.010G192600,
Potri.013G061200, Potri.007G058800, Potri.012G065600, Potri.001G268800, Potri.005G223800, Potri.002G261000, Potri.001G041800, Potri.008G000300, Potri.004G004800, Potri.004G029500, Potri.009G052900, Potri.003G054600, Potri.010G118500, Potri.017G086500, Potri.002G078000, Potri.006G123500, Potri.007G091900, Potri.002G221900, Potri.006G000700, Potri.003G133500, Potri.016G002800, Potri.016G137600, Potri.004G196200, Potri.006G209800, Potri.014G079400,
Potri.005G242800, Potri.015G016700, Potri.006G137600, Potri.002G086500, Potri.012G039600, Potri.011G035900, Potri.003G159000, Potri.002G142600, Potri.002G195800, Potri.014G058900, Potri.016G011500, Potri.006G023800, Potri.001G436700, Potri.001G446500, Potri.009G039800, Potri.008G138000, Potri.014G045500, Potri.005G238700, Potri.014G190000, Potri.007G080400, Potri.010G236300, Potri.001G418400, Potri.005G139700, Potri.008G075500, Potri.008G019700,
Potri.011G139800, Potri.011G080800, Potri.005G178800, Potri.010G165400, Potri.015G055400, Potri.004G104200, Potri.003G182600, Potri.009G111600, Potri.009G162300, Potri.015G106900, Potri.001G385800, Potri.012G035900, Potri.001G026400, Potri.002G234300, Potri.014G148000, Potri.010G044400, Potri.008G017000, Potri.004G145300, Potri.016G066500, Potri.006G164400, Potri.015G136000, Potri.009G146900, Potri.001G193800, Potri.012G019300, Potri.011G017200,
Potri.006G014700, Potri.005G182100, Potri.003G128100, Potri.015G086400, Potri.002G003500, Potri.011G138600, Potri.010G098300, Potri.018G092100, Potri.003G076800, Potri.001G302400, Potri.001G188200, Potri.014G141900, Potri.009G152000, Potri.010G239800, Potri.007G081400, Potri.001G456000, Potri.T027400, Potri.001G419100, Potri.018G071700, Potri.001G465200, Potri.002G010000, Potri.018G062800, Potri.009G081300, Potri.T131700, Potri.011G103300,
Potri.014G010500, Potri.T053200, Potri.006G168600, Potri.001G452600, Potri.014G139600, Potri.006G276300, Potri.015G101400, Potri.005G243000, Potri.010G039100, Potri.006G227200, Potri.004G202100, Potri.012G006700, Potri.001G118500, Potri.001G356600, Potri.009G141500, Potri.001G317700, Potri.007G049700, Potri.011G106900, Potri.005G104100, Potri.005G002100, Potri.004G133800, Potri.005G078300, Potri.010G015800, Potri.005G054200, Potri.006G125400,
Potri.T146800, Potri.016G046300, Potri.012G019800, Potri.005G257800, Potri.002G242100, Potri.014G196000, Potri.016G135200, Potri.019G115400, Potri.004G189200, Potri.008G035000, Potri.009G067300, Potri.002G107000, Potri.004G038700, Potri.012G103300, Potri.002G176000, Potri.003G161100, Potri.005G093600, Potri.005G087300, Potri.002G144400, Potri.011G027600, Potri.014G127300, Potri.002G179100, Potri.017G000500, Potri.001G271700, Potri.T046200,
Potri.019G127200, Potri.009G167000, Potri.004G124500, Potri.001G174200, Potri.006G015600, Potri.006G196000, Potri.004G129000, Potri.T092700, Potri.017G035200, Potri.009G039700, Potri.001G241000, Potri.015G107000, Potri.003G195000, Potri.001G145000, Potri.002G092300, Potri.004G068400, Potri.010G001600, Potri.016G111800, Potri.018G073600, Potri.002G164000, Potri.015G136600, Potri.006G118800, Potri.T041400, Potri.015G102300, Potri.015G074100,
Potri.017G026600, Potri.002G215700, Potri.006G055300, Potri.003G126300, Potri.001G431500, Potri.001G329800, Potri.012G020700, Potri.001G211000, Potri.010G061000, Potri.007G029400, Potri.012G046200, Potri.014G068700, Potri.014G070200, Potri.003G099400, Potri.008G017100, Potri.012G119200, Potri.016G037400, Potri.007G126000, Potri.001G059000, Potri.008G173300, Potri.008G108000, Potri.004G119600, Potri.004G122700, Potri.015G119500, Potri.018G094800,
Potri.T150200, Potri.009G032800, Potri.014G152600, Potri.015G122700, Potri.018G044300, Potri.008G196800, Potri.011G071200, Potri.004G227400, Potri.016G083700, Potri.009G030400, Potri.019G008600, Potri.017G152400, Potri.008G084800, Potri.007G120100, Potri.010G116700, Potri.018G107200, Potri.004G106500, Potri.006G113900, Potri.008G195900, Potri.017G050600, Potri.005G153400, Potri.001G421300, Potri.T126500, Potri.005G034900, Potri.008G188900,
Potri.003G164800, Potri.001G156800, Potri.004G012400, Potri.001G162600, Potri.018G137800, Potri.004G002500, Potri.008G073000, Potri.004G213500, Potri.015G016200, Potri.001G099300, Potri.019G120300, Potri.009G159600, Potri.001G152700, Potri.001G357000, Potri.T121700, Potri.001G451200, Potri.001G377900, Potri.015G071900, Potri.001G007800, Potri.015G032900, Potri.010G247200, Potri.003G023800, Potri.004G167200, Potri.011G151500, Potri.001G178200,
Potri.001G072400, Potri.012G092400, Potri.006G092500, Potri.001G323400, Potri.010G060800, Potri.016G129700, Potri.003G021500, Potri.005G189200, Potri.017G052700, Potri.011G089400, Potri.014G029100, Potri.006G201400, Potri.T045500, Potri.003G224000, Potri.001G049100, Potri.013G115800, Potri.008G167300, Potri.T079200, Potri.001G059600, Potri.002G063800, Potri.011G002100, Potri.T052700, Potri.013G055600, Potri.006G008000, Potri.001G199100,
Potri.006G052800, Potri.013G122000, Potri.008G103500, Potri.008G124900, Potri.002G006000, Potri.001G096300, Potri.009G121400, Potri.013G051600, Potri.006G205200, Potri.002G038300, Potri.006G063200, Potri.012G028100, Potri.003G069400, Potri.005G009500, Potri.006G145800, Potri.010G171600, Potri.015G024500, Potri.019G021600, Potri.017G036600, Potri.003G045200, Potri.017G027800, Potri.019G020800, Potri.009G100100, Potri.012G033600, Potri.003G159500,
Potri.008G112200, Potri.001G350500, Potri.010G123100, Potri.009G133900, Potri.002G130500, Potri.014G173900, Potri.006G046600, Potri.014G026200, Potri.001G250900, Potri.009G091600, Potri.017G105300, Potri.012G123900, Potri.017G101700, Potri.008G189100, Potri.005G120100, Potri.001G151000, Potri.003G022300, Potri.005G225800, Potri.019G101200, Potri.017G153100, Potri.017G140700, Potri.011G050400, Potri.001G252300, Potri.014G038600, Potri.009G138000,
Potri.011G164100, Potri.003G093700, Potri.006G008300, Potri.008G129300, Potri.T130400, Potri.001G181400, Potri.001G124800, Potri.008G093800, Potri.019G132500, Potri.015G067200, Potri.005G108600, Potri.003G165400, Potri.011G043600, Potri.014G040800, Potri.014G144600, Potri.002G116900, Potri.017G047100, Potri.005G241700, Potri.002G051500, Potri.015G119300, Potri.001G118300, Potri.009G015400, Potri.006G276400, Potri.008G106500, Potri.003G089200,
Potri.018G129600, Potri.008G081500, Potri.012G132700, Potri.009G087700, Potri.002G093900, Potri.001G175900, Potri.001G051200, Potri.017G053500, Potri.015G119600, Potri.006G244600, Potri.008G200400, Potri.010G192900, Potri.014G030200, Potri.011G129400, Potri.009G030500, Potri.006G124100, Potri.018G139800, Potri.018G093100, Potri.008G145800, Potri.003G069600, Potri.013G061800, Potri.019G121800, Potri.001G140000, Potri.009G034700, Potri.T129800,
Potri.019G096700, Potri.006G148100, Potri.001G073900, Potri.011G095500, Potri.018G108300, Potri.001G094300, Potri.010G200500, Potri.008G124600, Potri.006G097500, Potri.001G119700, Potri.012G048400, Potri.001G272700, Potri.012G067800, Potri.013G064800, Potri.001G390700, Potri.006G144100, Potri.005G024100, Potri.016G122400, Potri.002G073600, Potri.019G011300, Potri.009G099000, Potri.012G031600, Potri.019G009100, Potri.002G179000, Potri.007G104500,
Potri.005G048400, Potri.003G169500, Potri.015G092100, Potri.001G391200, Potri.001G138200, Potri.018G057700, Potri.013G160000, Potri.002G251500, Potri.009G033600, Potri.016G042900, Potri.009G100500, Potri.003G069300, Potri.011G027800, Potri.005G072000, Potri.002G045500, Potri.002G187200, Potri.002G218000, Potri.T146700, Potri.017G072600, Potri.002G005500, Potri.002G077900, Potri.005G165000, Potri.004G104600, Potri.002G056200, Potri.008G126300,
Potri.019G116100, Potri.008G064200, Potri.006G105500, Potri.005G066200, Potri.001G174500, Potri.015G089000, Potri.017G125000, Potri.012G047400, Potri.008G195500, Potri.011G024200, Potri.002G006100, Potri.008G040000, Potri.010G083300, Potri.003G034100, Potri.005G256600, Potri.018G077000, Potri.013G013800, Potri.005G069500, Potri.001G098000, Potri.001G046700, Potri.017G080800, Potri.012G074900, Potri.001G146400, Potri.001G319300, Potri.005G255800,
Potri.005G139000, Potri.012G042600, Potri.001G300500, Potri.018G003900, Potri.003G187100, Potri.001G204300, Potri.004G088600, Potri.006G068400, Potri.001G176200, Potri.004G122500, Potri.018G131500, Potri.003G110400, Potri.001G090600, Potri.002G007400, Potri.008G170400, Potri.017G142000, Potri.017G155100, Potri.006G232100, Potri.006G112200, Potri.018G136900, Potri.005G090100, Potri.005G046300, Potri.018G019800, Potri.001G277700, Potri.013G137600,
Potri.T027800, Potri.T086500, Potri.017G056300, Potri.004G212100, Potri.007G100800, Potri.004G167000, Potri.019G042700, Potri.006G203900, Potri.003G187200, Potri.014G081500, Potri.002G048300, Potri.005G211500, Potri.012G001200, Potri.T180300, Potri.003G179000, Potri.004G219200, Potri.004G064300, Potri.010G004100, Potri.018G025000, Potri.010G228800, Potri.007G077700, Potri.001G431400, Potri.006G038500, Potri.018G001900, Potri.004G103100,
Potri.004G130900, Potri.004G146600, Potri.015G081000, Potri.016G090000, Potri.005G194000, Potri.012G067500, Potri.001G037800, Potri.008G190300, Potri.002G233400, Potri.018G066400, Potri.011G122000, Potri.001G075300, Potri.010G106700, Potri.012G035700, Potri.010G056400, Potri.003G177800, Potri.005G059200, Potri.014G094400, Potri.009G054800, Potri.003G054300, Potri.014G010700, Potri.002G118700, Potri.012G078500, Potri.006G277100, Potri.010G136300,
Potri.001G170400, Potri.008G057600, Potri.007G102300, Potri.017G085600, Potri.008G029200, Potri.014G184600, Potri.006G023900, Potri.018G132300, Potri.015G049900, Potri.001G437000, Potri.004G227500, Potri.001G455500, Potri.005G008400, Potri.001G154200, Potri.001G374900, Potri.001G339600, Potri.002G219800, Potri.009G066000, Potri.T008000, Potri.002G067700, Potri.001G165800, Potri.015G104900, Potri.015G108100, Potri.004G049900, Potri.005G186400,
Potri.T016200, Potri.001G377400, Potri.T121200, Potri.010G153100, Potri.002G138400, Potri.018G024200, Potri.005G020200, Potri.015G053400, Potri.013G094600, Potri.006G250600, Potri.009G092600, Potri.019G031700, Potri.008G162800, Potri.005G143100, Potri.001G424800, Potri.015G115200, Potri.016G032900, Potri.004G222500, Potri.010G143400, Potri.014G182700, Potri.017G052800, Potri.004G015800, Potri.011G156500, Potri.004G217800, Potri.019G020700,
Potri.003G179500, Potri.016G125000, Potri.001G431700, Potri.017G094200, Potri.006G244900, Potri.001G037600, Potri.001G234600, Potri.006G202300, Potri.013G083000, Potri.005G024500, Potri.003G163700, Potri.002G194700, Potri.006G060600, Potri.013G016200, Potri.014G140900, Potri.018G057200, Potri.014G192200, Potri.003G056300, Potri.006G105600, Potri.010G216200, Potri.001G247600, Potri.001G037500, Potri.005G182500, Potri.004G206200, Potri.016G028800,
Potri.013G139700, Potri.017G093500, Potri.008G107800, Potri.007G090700, Potri.019G051500, Potri.011G010800, Potri.001G455300, Potri.002G000600, Potri.013G093700, Potri.001G400900, Potri.017G033800, Potri.002G052900, Potri.012G097800, Potri.004G150100, Potri.002G071400, Potri.015G085700, Potri.015G051900, Potri.006G067900, Potri.011G032400, Potri.008G156200, Potri.016G094600, Potri.007G046500, Potri.010G113000, Potri.006G097600, Potri.001G220700,
Potri.019G115500, Potri.012G144700, Potri.004G092200, Potri.004G105300, Potri.001G134500, Potri.018G069600, Potri.005G187300, Potri.019G005900, Potri.019G044800, Potri.001G174000, Potri.015G079600, Potri.004G118400, Potri.014G041700, Potri.016G124700, Potri.002G009700, Potri.002G191100, Potri.019G093800, Potri.003G192500, Potri.001G298900, Potri.003G127900, Potri.015G076400, Potri.010G196700, Potri.001G444000, Potri.003G155300, Potri.006G103400,
Potri.017G042900, Potri.016G091300, Potri.015G100900, Potri.005G134400, Potri.002G162500, Potri.009G149900, Potri.005G058500, Potri.010G076100, Potri.002G151600, Potri.007G059700, Potri.016G056700, Potri.006G168000, Potri.002G094300, Potri.001G149500, Potri.017G100100, Potri.002G229800, Potri.013G127800, Potri.017G082400, Potri.008G059700, Potri.009G072400, Potri.014G181000, Potri.007G099100, Potri.T159400, Potri.009G102400, Potri.002G050800,
Potri.009G159800, Potri.005G148700, Potri.017G028500, Potri.006G120700, Potri.019G005700, Potri.010G196200, Potri.006G228500, Potri.005G064000, Potri.008G224200, Potri.001G156400, Potri.004G006200, Potri.002G097600, Potri.005G182400, Potri.001G410000, Potri.013G066000, Potri.011G138900, Potri.001G339100, Potri.001G178100, Potri.008G220900, Potri.009G095300, Potri.013G093800, Potri.004G235600, Potri.018G101900, Potri.014G067900, Potri.002G082200,
Potri.014G121100, Potri.014G083700, Potri.004G043800, Potri.007G093200, Potri.008G164200, Potri.005G002800, Potri.005G176600, Potri.002G223200, Potri.012G115300, Potri.005G145000, Potri.T156900, Potri.011G155600, Potri.010G166500, Potri.005G125900, Potri.014G095000, Potri.012G115000, Potri.015G004700, Potri.003G197600, Potri.010G236100, Potri.001G195800, Potri.004G105600, Potri.011G113900, Potri.T121100, Potri.011G027900, Potri.001G088100,
Potri.004G202200, Potri.012G144900, Potri.002G219300, Potri.002G144500, Potri.013G122700, Potri.017G000400

Regulon: Potri.007G135000 targets
